A KEGG organism pathway
Organism: Pseudomonas solani Sm006 (Prokaryotes > Bacteria > other Gammaproteobacteria > Pseudomonas)
Genes are placed on KEGG's reference pathway by orthology. The organism may not use every step.

Interactions and regulation (reference wiring, genes placed by orthology):
  Key: -> activation, -| inhibition, => induced expression, =| repressed expression, --- binding, -+- dissociation, ..> indirect effect, -/- lost interaction, ... state change.
  Sulfate/Thiosulfate is linked to the complex of cysA + cysW + cysT + cysP (relation type not given)
  Orthophosphate is linked to the complex of pstB + pstA + PSm6_19130 [pstC] + pstS/PSm6_57850 [pstS] (relation type not given)
  Orthophosphoric monoester is linked to the complex of phnC1 + PSm6_55180 [phnE]/PSm6_55190 [phnE] + PSm6_55160 [phnD] (relation type not given)
  Taurine is linked to the complex of tauB + tauC + tauA (relation type not given)
  Alkanesulfonate is linked to the complex of ssuB1_1 group (ssuB1_1, ssuB, ssuB2, ssuB1_2, PSm6_17660 [ssuB], PSm6_18300 [ssuB]) + ssuC_1 group (ssuC_1, ssuC_2, PSm6_17510 [ssuC], PSm6_17670 [ssuC], PSm6_18290 [ssuC], PSm6_41460 [ssuC], PSm6_51860 [ssuC]) + ssuA group (ssuA, PSm6_17530 [ssuA], PSm6_17570 [ssuA], PSm6_17690 [ssuA], PSm6_17790 [ssuA], PSm6_18280 [ssuA], PSm6_41450 [ssuA], PSm6_51670 [ssuA], PSm6_51800 [ssuA]) (relation type not given)
  L-Glutamate/L-Aspartate is linked to the complex of PSm6_59050 [gltL] + PSm6_59030 [gltJ] + PSm6_59040 [gltK] + PSm6_59020 [gltI] (relation type not given)
  Octopine/Nopaline is linked to nocP1 (relation type not given)
  Spermidine/Putrescine is linked to the complex of potA1 group (potA1, potA, fbpC, PSm6_23410 [potA]) + PSm6_22740 [potB] group (PSm6_22740 [potB], PSm6_23370 [potB], PSm6_23420 [potB], PSm6_29890 [potB]) + potC group (potC, PSm6_22750 [potC], PSm6_23430 [potC], PSm6_29900 [potC]) + potD group (potD, PSm6_22760 [potD], PSm6_23440 [potD], PSm6_29880 [potD]) (relation type not given)
  Fe3+ is linked to the complex of PSm6_28590 [afuC]/PSm6_34940 [afuC]/PSm6_52290 [afuC] + hitB group (hitB, PSm6_22900 [afuB], PSm6_28580 [afuB], PSm6_52280 [afuB]) + hitA group (hitA, PSm6_22890 [afuA], PSm6_28570 [afuA], PSm6_52260 [afuA]) (relation type not given)
  Molybdate is linked to the complex of modC + modB + PSm6_02680 [modA] (relation type not given)
  L-Cystine is linked to the complex of PSm6_17780 [tcyC] + PSm6_17770 [tcyB] + PSm6_17760 [tcyA]/PSm6_23530 [tcyA] (relation type not given)
  L-Amino acid is linked to the complex of PSm6_09710 [aapP] + PSm6_09720 [aapM] + PSm6_09730 [aapQ] + PSm6_09740 [aapJ] (relation type not given)
  Lipoprotein is linked to the complex of lolD + PSm6_39130 [lolC_E_F]/PSm6_39150 [lolC_E_F] (relation type not given)
  Putrescine is linked to the complex of spuH + potG + spuD group (spuD, spuE_1, spuE_2, PSm6_23090 [potF], PSm6_23160 [potF], PSm6_26170 [potF], PSm6_40970 [potF], PSm6_41070 [potF], PSm6_54100 [potF]) + spuG (relation type not given)
  L-Arginine/L-Ornithine is linked to the complex of aotP + PSm6_03710 [aotQ] + aotM + aotJ/PSm6_09830 [aotJ] (relation type not given)
  Lipopolysaccharide is linked to the complex of PSm6_32270 [lptB] + PSm6_09480 [lptG] + PSm6_09490 [lptF] (relation type not given)
  Heme is linked to the complex of ccmA + ccmB + PSm6_42650 [ccmC] (relation type not given)
  Maltose/Maltodextrin is linked to gltK (relation type not given)
  Betaine/Choline/L-Proline is linked to the complex of proV/PSm6_16160 [proV] + PSm6_16170 [proW]/PSm6_25060 [proW] + PSm6_16180 [proX] group (PSm6_16180 [proX], PSm6_20310 [proX], PSm6_25040 [proX], PSm6_25050 [proX], PSm6_25080 [proX], PSm6_25190 [proX], PSm6_58390 [proX]) (relation type not given)
  Galactose oligosaccharide/Cyclomaltodextrin/Maltodextrin is linked to gltK (relation type not given)
  L-Lysine/L-Arginine/L-Ornithine is linked to the complex of PSm6_16830 [putative lysine/arginine/ornithine/histidine/octopine transport system permease protein] + PSm6_16810 [putative lysine/arginine/ornithine/histidine/octopine transport system ATP-binding protein] + PSm6_16840 [putative lysine/arginine/ornithine/histidine/octopine transport system permease protein] + PSm6_16820 [putative lysine/arginine/ornithine/histidine/octopine transport system substrate-binding protein] (relation type not given)
  L-Valine/L-Leucine/L-Isoleucine is linked to the complex of braG/PSm6_14200 [livF]/PSm6_49220 [livF] + braF/PSm6_14210 [livG]/PSm6_49230 [livG] + PSm6_14220 [livM]/PSm6_35740 [livM] + braD/PSm6_14230 [livH]/PSm6_49240 [livH] + braC group (braC, PSm6_05320 [livK], PSm6_14250 [livK], PSm6_49250 [livK]) (relation type not given)
  Melibiose/Raffinose/Isomaltotriose is linked to gltK (relation type not given)
  Mannitol/D-Sorbitol is linked to gltK (relation type not given)
  D-Methionine is linked to the complex of metN2/metN1 + PSm6_20940 [metI]/PSm6_41380 [metI] + PSm6_17740 [metQ]/PSm6_20930 [metQ]/PSm6_41360 [metQ] (relation type not given)
  Urea is linked to the complex of PSm6_13860 [urtE]/PSm6_27980 [urtE] + PSm6_13840 [urtD]/PSm6_27970 [urtD] + PSm6_13830 [urtC]/PSm6_27960 [urtC] + PSm6_13820 [urtB]/PSm6_27950 [urtB] + PSm6_13810 [urtA]/PSm6_27940 [urtA] (relation type not given)
  Sucrose/Maltose/alpha,alpha-Trehalose is linked to gltK (relation type not given)
  Dipeptide/Heme/5-Aminolevulinate is linked to the complex of dppF + PSm6_31810 [dppD] + PSm6_31830 [dppC] + PSm6_31840 [dppB] + PSm6_21870 [dppA] group (PSm6_21870 [dppA], PSm6_31850 [dppA], PSm6_31870 [dppA], PSm6_31900 [dppA], PSm6_31910 [dppA]) (relation type not given)
  Cellobiose is linked to gltK (relation type not given)
  alpha-1,5-L-Arabinobiose/alpha-1,5-L-Arabinotriose/alpha-1,5-L-Arabinotetraose is linked to gltK (relation type not given)
  Chitobiose is linked to gltK (relation type not given)
  Phospholipid is linked to the complex of PSm6_32320 [mlaF] + PSm6_32330 [mlaE] + PSm6_32350 [mlaC] + PSm6_32340 [mlaD] + PSm6_32360 [mlaB] (relation type not given)
  Vitamin B12 is linked to PSm6_27920 [btuF] (relation type not given)
  D-Glucose/D-Mannose is linked to the complex of gltK + PSm6_47980 [gtsC] + PSm6_47970 [gtsB] + PSm6_47960 [gtsA] (relation type not given)
  Adenosine/Inosine/Uridine is linked to the complex of PSm6_28340 [bmpA] + PSm6_28360 [nupC] + PSm6_28390 [nupA] + PSm6_28380 [nupB] (relation type not given)
  Zinc cation is linked to the complex of znuC + znuB + PSm6_21010 [znuA] (relation type not given)
  Glycerol is linked to the complex of PSm6_01850 [glpS] + PSm6_01810 [glpQ] + PSm6_01820 [glpP] + PSm6_01790 [glpV] + PSm6_01840 [glpT] (relation type not given)

Genes:
  PSm6_14210: ABC transporter ATP-binding protein [K01995]
  braF (PSm6_35730): high-affinity branched-chain amino acid transport ATP-binding protein BraF [K01995]
  PSm6_49230: branched-chain amino acid ABC transporter [K01995]
  PSm6_14200: high-affinity branched-chain amino acid transport ATP-binding protein [K01996]
  braG (PSm6_35720): high-affinity branched-chain amino acid transport ATP-binding protein BraG [K01996]
  PSm6_49220: ABC transporter ATP-binding protein [K01996]
  PSm6_14230: branched-chain amino acid ABC transporter permease [K01997]
  braD (PSm6_35750): high-affinity branched-chain amino acid transport system permease protein BraD [K01997]
  PSm6_49240: branched-chain amino acid ABC transporter permease [K01997]
  PSm6_14220: branched-chain amino acid ABC transporter permease [K01998]
  PSm6_35740: branched-chain amino acid ABC transporter permease [K01998]
  PSm6_05320: amino acid ABC transporter substrate-binding protein [K01999]
  PSm6_14250: branched chain amino acid ABC transporter substrate-binding protein [K01999]
  braC (PSm6_35760): leucine-, isoleucine-, valine-, threonine-, and alanine-binding protein [K01999]
  PSm6_49250: branched-chain amino acid ABC transporter substrate-binding protein [K01999]
  PSm6_16160: ABC transporter ATP-binding protein [K02000; EC 7.6.2.9]
  proV (PSm6_25070): proline/glycine betaine ABC transporter ATP-binding protein [K02000; EC 7.6.2.9]
  PSm6_16170: ABC transporter permease [K02001]
  PSm6_25060: choline ABC transporter permease subunit [K02001]
  PSm6_16180: ABC transporter [K02002]
  PSm6_20310: glycine\/betaine ABC transporter substrate-binding protein [K02002]
  PSm6_25040: glycine\/betaine ABC transporter substrate-binding protein [K02002]
  PSm6_25050: glycine\/betaine ABC transporter substrate-binding protein [K02002]
  PSm6_25080: hypothetical protein [K02002]
  PSm6_25190: hypothetical protein [K02002]
  PSm6_58390: histidine ABC transporter substrate-binding protein [K02002]
  PSm6_28590: ABC transporter ATP-binding protein [K02010; EC 7.2.2.7]
  PSm6_34940: ABC transporter ATP-binding protein [K02010; EC 7.2.2.7]
  PSm6_52290: ABC transporter ATP-binding protein [K02010; EC 7.2.2.7]
  hitB (PSm6_08980): iron (III)-transporter permease HitB [K02011]
  PSm6_22900: binding-protein-dependent transport system inner membrane protein [K02011]
  PSm6_28580: iron ABC transporter permease [K02011]
  PSm6_52280: ABC transporter permease [K02011]
  hitA (PSm6_08990): iron ABC transporter substrate-binding protein [K02012]
  PSm6_22890: putative binding protein component of ABC iron transporter [K02012]
  PSm6_28570: iron ABC transporter substrate-binding protein [K02012]
  PSm6_52260: putative 2-aminoethylphosphonate ABC transporter substrate-binding protein [K02012]
  modC (PSm6_02660): molybdenum import ATP-binding protein ModC [K02017; EC 7.3.2.5]
  modB (PSm6_02670): molybdenum transporter ModB [K02018]
  PSm6_02680: molybdate ABC transporter substrate-binding protein [K02020]
  pstB (PSm6_19110): phosphate import ATP-binding protein PstB [K02036; EC 7.3.2.1]
  PSm6_19130: phosphate ABC transporter permease [K02037]
  pstA (PSm6_19120): phosphate transport system permease protein PstA [K02038]
  pstS (PSm6_19140): phosphate-binding protein PstS [K02040]
  PSm6_57850: hypothetical protein [K02040]
  phnC1 (PSm6_55170): phosphonates import ATP-binding protein PhnC 1 [K02041; EC 7.3.2.2]
  PSm6_55180: ABC transporter permease [K02042]
  PSm6_55190: phosphonate ABC transporter, permease protein PhnE [K02042]
  PSm6_55160: putative selenate ABC transporter substrate-binding protein [K02044]
  cysA (PSm6_18440): sulfate/thiosulfate import ATP-binding protein CysA [K02045; EC 7.3.2.3]
  cysT (PSm6_18420): sulfate transporter CysT [K02046]
  cysW (PSm6_18430): sulfate transporter CysW [K02047]
  cysP (PSm6_42760): sulfate ABC transporter substrate-binding protein [K02048]
  PSm6_32320: ABC transporter ATP-binding protein [K02065]
  PSm6_32330: ABC transporter permease [K02066]
  PSm6_32340: outer membrane lipid asymmetry maintenance protein MlaD [K02067]
  metN2 (PSm6_20950): methionine import ATP-binding protein MetN 2 [K02071]
  metN1 (PSm6_41370): methionine import ATP-binding protein MetN 1 [K02071]
  PSm6_20940: D-methionine ABC transporter [K02072]
  PSm6_41380: ABC transporter permease [K02072]
  PSm6_17740: hypothetical protein [K02073]
  PSm6_20930: TonB-dependent receptor [K02073]
  PSm6_41360: hypothetical protein [K02073]
  ccmA (PSm6_42620): cytochrome c biogenesis ATP-binding export protein CcmA [K02193; EC 7.6.2.5]
  ccmB (PSm6_42630): heme exporter protein B [K02194]
  PSm6_42650: hypothetical protein [K02195]
  ccmD (PSm6_42660): heme exporter protein D [K02196]
  PSm6_17760: cystine transporter subunit [K02424]
  PSm6_23530: cysteine ABC transporter [K02424]
  PSm6_54440: membrane protein [K02471]
  macB (PSm6_49090): macrolide export ATP-binding\/permease protein MacB [K05685; EC 7.6.2.-]
  pvdE (PSm6_49030): pyoverdine biosynthesis protein PvdE [K06160]
  PSm6_27920: cobalamin-binding protein [K06858]
  PSm6_32270: ABC transporter ATP-binding protein [K06861; EC 7.5.2.5]
  PSm6_09490: LPS export ABC transporter permease LptF [K07091]
  PSm6_32360: hypothetical protein [K07122]
  PSm6_32350: toluene tolerance protein [K07323]
  PSm6_28340: BMP family ABC transporter substrate-binding protein [K07335]
  PSm6_39130: hypothetical protein [K09808]
  PSm6_39150: hypothetical protein [K09808]
  lolD (PSm6_39140): lipoprotein-releasing system ATP-binding protein LolD [K09810; EC 7.6.2.-]
  PSm6_24070: cell division protein FtsX [K09811]
  PSm6_24060: cell division ATP-binding protein FtsE [K09812]
  PSm6_21010: zinc ABC transporter substrate-binding protein [K09815]
  znuB (PSm6_20980): zinc ABC transporter permease [K09816]
  znuC (PSm6_20990): zinc import ATP-binding protein ZnuC [K09817; EC 7.2.2.20]
  PSm6_09740: amino acid ABC transporter substrate-binding protein [K09969]
  PSm6_09730: amino acid ABC transporter permease [K09970]
  PSm6_09720: amino acid ABC transporter permease [K09971]
  PSm6_09710: arginine ABC transporter ATP-binding protein [K09972; EC 7.4.2.1]
  PSm6_59020: amino acid ABC transporter substrate-binding protein [K10001]
  PSm6_59040: amino acid ABC transporter permease [K10002]
  PSm6_59030: amino acid ABC transporter permease [K10003]
  PSm6_59050: arginine ABC transporter ATP-binding protein [K10004; EC 7.4.2.1]
  PSm6_17770: amino acid ABC transporter permease [K10009]
  PSm6_17780: L-cystine ABC transporter ATP-binding protein YecC [K10010; EC 7.4.2.1]
  nocP1 (PSm6_23020): histidine/lysine/arginine/ornithine ABC transporter ATP-binding protein HisP [K10021; EC 7.4.2.1]
  aotJ (PSm6_03720): arginine\/ornithine-binding protein AotJ [K10022]
  PSm6_09830: ABC transporter substrate-binding protein [K10022]
  aotM (PSm6_03700): arginine\/ornithine transporter AotM [K10023]
  PSm6_03710: histidine\/lysine\/arginine\/ornithine ABC transporter permease HisQ [K10024]
  aotP (PSm6_03680): arginine/ornithine transport ATP-binding protein AotP [K10025; EC 7.4.2.1]
  gltK (PSm6_47990): sugar ABC transporter ATP-binding protein [K10112; EC 7.5.2.-]
  tauB (PSm6_17590): taurine import ATP-binding protein TauB [K10831; EC 7.6.2.7]
  PSm6_43410: peptidase C39 [K11004]
  PSm6_22760: ABC transporter [K11069]
  potD (PSm6_23390): spermidine\/putrescine ABC transporter substrate-binding protein [K11069]
  PSm6_23440: ABC transporter [K11069]
  PSm6_29880: potassium transporter Trk [K11069]
  PSm6_22750: ABC transporter permease [K11070]
  potC (PSm6_23360): spermidine\/putrescine ABC transporter permease [K11070]
  PSm6_23430: ABC transporter permease [K11070]
  PSm6_29900: ABC transporter permease [K11070]
  PSm6_22740: ABC transporter permease [K11071]
  PSm6_23370: ABC transporter permease [K11071]
  PSm6_23420: ABC transporter permease [K11071]
  PSm6_29890: ABC transporter permease [K11071]
  potA1 (PSm6_22730): spermidine/putrescine import ATP-binding protein PotA 1 [K11072; EC 7.6.2.11]
  potA (PSm6_23380): spermidine/putrescine import ATP-binding protein PotA [K11072; EC 7.6.2.11]
  PSm6_23410: polyamine-transporting ATPase [K11072; EC 7.6.2.11]
  fbpC (PSm6_29870): Fe(3+) ions import ATP-binding protein FbpC [K11072; EC 7.6.2.11]
  PSm6_23090: polyamine-binding protein [K11073]
  spuD (PSm6_23140): putrescine-binding periplasmic protein SpuD [K11073]
  spuE_1 (PSm6_23150): spermidine-binding periplasmic protein SpuE [K11073]
  PSm6_23160: polyamine ABC transporter substrate-binding protein [K11073]
  PSm6_26170: putrescine-binding periplasmic protein [K11073]
  spuE_2 (PSm6_34230): spermidine-binding periplasmic protein SpuE [K11073]
  PSm6_40970: spermidine\/putrescine-binding protein [K11073]
  PSm6_41070: spermidine\/putrescine-binding protein [K11073]
  PSm6_54100: polyamine-binding protein [K11073]
  spuH (PSm6_23190): polyamine transporter PotI [K11074]
  spuG (PSm6_23180): polyamine transporter PotH [K11075]
  potG (PSm6_23170): polyamine-transporting ATPase [K11076; EC 7.6.2.16]
  msbA (PSm6_15080): lipid A export ATP-binding/permease protein MsbA [K11085; EC 7.5.2.6]
  PSm6_09480: LPS export ABC transporter permease LptG [K11720]
  PSm6_13810: urea ABC transporter substrate-binding protein [K11959]
  PSm6_27940: branched-chain amino acid ABC transporter substrate-binding protein [K11959]
  PSm6_13820: ABC transporter permease [K11960]
  PSm6_27950: branched-chain amino acid ABC transporter permease [K11960]
  PSm6_13830: branched-chain amino acid ABC transporter permease [K11961]
  PSm6_27960: branched-chain amino acid ABC transporter permease [K11961]
  PSm6_13840: ABC transporter ATP-binding protein [K11962]
  PSm6_27970: ABC transporter ATP-binding protein [K11962]
  PSm6_13860: ABC transporter ATP-binding protein [K11963]
  PSm6_27980: ABC transporter ATP-binding protein [K11963]
  PSm6_21870: ABC transporter substrate-binding protein [K12368]
  PSm6_31850: ABC transporter [K12368]
  PSm6_31870: ABC transporter substrate-binding protein [K12368]
  PSm6_31900: ABC transporter [K12368]
  PSm6_31910: ABC transporter substrate-binding protein [K12368]
  PSm6_31840: peptide ABC transporter permease [K12369]
  PSm6_31830: ABC transporter permease [K12370]
  PSm6_31810: hypothetical protein [K12371]
  dppF (PSm6_31800): ABC transporter ATP-binding protein [K12372]
  hasD (PSm6_20880): transporter HasD [K12536]
  PSm6_00580: hypothetical protein [K12541]
  PSm6_36810: ABC transporter [K12541]
  PSm6_57570: ABC transporter [K12541]
  PSm6_01600: solute-binding protein [K13893]
  PSm6_01610: ABC transporter [K13893]
  PSm6_01620: ABC transporter permease [K13894]
  PSm6_01630: ABC transporter permease [K13895]
  PSm6_01640: ABC transporter ATP-binding protein [K13896]
  tauA (PSm6_17580): taurine ABC transporter substrate-binding protein [K15551]
  tauC (PSm6_17600): taurine ABC transporter permease [K15552]
  PSm6_17530: sulfonate ABC transporter substrate-binding protein [K15553]
  PSm6_17570: ABC transporter substrate-binding protein [K15553]
  PSm6_17690: hypothetical protein [K15553]
  PSm6_17790: aliphatic sulfonate ABC transporter substrate-binding protein [K15553]
  PSm6_18280: ABC transporter [K15553]
  PSm6_41450: sulfonate ABC transporter substrate-binding protein [K15553]
  ssuA (PSm6_41780): nitrate ABC transporter substrate-binding protein [K15553]
  PSm6_51670: ABC transporter substrate-binding protein [K15553]
  PSm6_51800: hypothetical protein [K15553]
  PSm6_17510: ABC transporter permease [K15554]
  PSm6_17670: ABC transporter permease [K15554]
  PSm6_18290: ABC transporter permease [K15554]
  ssuC_1 (PSm6_41300): ABC transporter permease [K15554]
  ssuC_2 (PSm6_41310): ABC transporter permease [K15554]
  PSm6_41460: ABC transporter permease [K15554]
  PSm6_51860: ABC transporter permease [K15554]
  ssuB1_1 (PSm6_17500): aliphatic sulfonates import ATP-binding protein SsuB 1 [K15555; EC 7.6.2.14]
  PSm6_17660: ABC transporter ATP-binding protein [K15555; EC 7.6.2.14]
  PSm6_18300: ABC transporter ATP-binding protein [K15555; EC 7.6.2.14]
  ssuB (PSm6_41290): sulfonate ABC transporter ATP-binding protein [K15555; EC 7.6.2.14]
  ssuB2 (PSm6_41470): aliphatic sulfonates import ATP-binding protein SsuB 2 [K15555; EC 7.6.2.14]
  ssuB1_2 (PSm6_51850): aliphatic sulfonates import ATP-binding protein SsuB 1 [K15555; EC 7.6.2.14]
  PSm6_47960: sugar ABC transporter substrate-binding protein [K17315]
  PSm6_47970: sugar ABC transporter permease [K17316]
  PSm6_47980: sugar ABC transporter permease [K17317]
  PSm6_01790: ABC transporter substrate-binding protein [K17321]
  PSm6_01820: ABC transporter permease [K17322]
  PSm6_01810: sugar ABC transporter permease [K17323]
  PSm6_01850: ABC transporter ATP-binding protein [K17324]
  PSm6_01840: hypothetical protein [K17325]
  PSm6_36160: ABC transporter ATP-binding protein\/permease [K18893]
  PSm6_16820: amino acid ABC transporter substrate-binding protein [K23055]
  PSm6_16830: ABC transporter permease [K23056]
  PSm6_16840: ABC transporter permease [K23057]
  PSm6_16810: ATP-binding protein [K23058; EC 7.4.2.1]
  sbp (PSm6_18410): sulfate-binding protein [K23163]
  PSm6_28380: ABC transporter permease [K23535]
  PSm6_28360: ABC transporter permease [K23536]
  PSm6_28390: ABC transporter ATP-binding protein [K23537]
  PSm6_04380: ABC transporter ATP-binding protein [K24821]

This pathway is ABC transporters - Pseudomonas solani Sm006.
KEGG pathway psoa02010
Class: Environmental Information Processing > Membrane transport

The ATP-binding cassette (ABC) transporters form one of the largest known protein families, and are widespread in bacteria, archaea, and eukaryotes. They couple ATP hydrolysis to active transport of a wide variety of substrates such as ions, sugars, lipids, sterols, peptides, proteins, and drugs. The structure of a prokaryotic ABC transporter usually consists of three components; typically two integral membrane proteins each having six transmembrane segments, two peripheral proteins that bind and hydrolyze ATP, and a periplasmic (or lipoprotein) substrate-binding protein. Many of the genes for the three components form operons as in fact observed in many bacterial and archaeal genomes. On the other hand, in a typical eukaryotic ABC transporter, the membrane spanning protein and the ATP-binding protein are fused, forming a multi-domain protein with the membrane-spanning domain (MSD) and the nucleotide-binding domain (NBD).
